Organism: Manganibacter manganicus. Proteins placed by automatic annotation (unreviewed entries).

Sub-pathway: chorismate from D-erythrose 4-phosphate and phosphoenolpyruvate
Step 2 of 7: 3-dehydroquinate synthase (EC 4.2.3.4). Genes: aroB (BFN67_20085, A0A1V8RPA9)
  7-phospho-2-dehydro-3-deoxy-D-arabino-heptonate = 3-dehydroquinate + phosphate [RHEA:21968]
Step 3 of 7: 3-dehydroquinate dehydratase (EC 4.2.1.10). Genes: aroQ (BFN67_13145, A0A1V8RTQ7)
  3-dehydroquinate = 3-dehydroshikimate + H2O [RHEA:21096]
Step 4 of 7: shikimate dehydrogenase (NADP(+)) (EC 1.1.1.25). Genes: aroE (BFN67_06545, A0A1V8RLJ0)
  shikimate + NADP(+) = 3-dehydroshikimate + NADPH + H(+) [RHEA:17737]
Step 5 of 7: shikimate kinase (EC 2.7.1.71). Genes: aroK (BFN67_20090, A0A1V8RPB8)
  shikimate + ATP = 3-phosphoshikimate + ADP + H(+) [RHEA:13121]
Step 6 of 7: 3-phosphoshikimate 1-carboxyvinyltransferase (EC 2.5.1.19). Genes: aroA (BFN67_13715, A0A1V8RTQ2)
  3-phosphoshikimate + phosphoenolpyruvate = 5-O-(1-carboxyvinyl)-3-phosphoshikimate + phosphate [RHEA:21256]
Step 7 of 7: chorismate synthase (EC 4.2.3.5). Genes: aroC (BFN67_03735, A0A1V8RNI2)
  5-O-(1-carboxyvinyl)-3-phosphoshikimate = chorismate + phosphate [RHEA:21020]

Pathway: chorismate biosynthesis (metabolic intermediate biosynthesis) in Manganibacter manganicus.
